Type II secretion/Type IV pili in Dechloromonas denitrificans G6

Genome GCF_020510645.1 (Betaproteobacteria); 20 of 27 orthologous groups present.

- FimT, Type IV pilus assembly protein FimT or FimU (COG4970): KI615_RS15500 (WP_226416570.1, 190 aa)
- GspD, Type II/type III secretion systems/type IV pilus secretin GspD/PulD/PilQ/YscC/InvG/EscC/HrcC,GspD/ SctC family (COG1450): KI615_RS04385 (WP_226418552.1, 606 aa), KI615_RS07050 (WP_226419006.1, 267 aa), KI615_RS09890 (WP_226473108.1, 745 aa)
- GspE, Type II secretion system/type IV pilus assembly ATPase GspE/PulE/PilB (COG2804): KI615_RS04375 (WP_226472407.1, 568 aa), KI615_RS10000 (WP_226473128.1, 569 aa), KI615_RS12295 (WP_226470876.1, 746 aa), KI615_RS13970 (WP_226471052.1, 594 aa), KI615_RS18065 (WP_226471542.1, 571 aa)
- GspF, Type II secretion system/type IV pilus membrane platform protein GspF/PulF/PilC (COG1459): KI615_RS04370 (WP_226418549.1, 399 aa), KI615_RS09995 (WP_226473127.1, 390 aa), KI615_RS18070 (WP_226417033.1, 408 aa)
- GspL, Type II secretion system/type IV pilus alignment protein GspL/PulL/PilM (COG4972): KI615_RS01255 (WP_226418038.1, 361 aa)
- GspM, Type II secretion system/type IV pilus alignment protein GspM/PulM/PilN (COG3166): KI615_RS01260 (WP_226418039.1, 189 aa)
- GspO, Type II secretion system/type IV prepilin peptidase GspO/PulO/PilD (COG1989): KI615_RS18075 (WP_226417034.1, 282 aa)
- GspO, Type II secretion system/type IV prepilin peptidase GspO/PulO/PilD (COG2165): KI615_RS04345 (WP_226472402.1, 250 aa), KI615_RS09895 (WP_226473109.1, 163 aa), KI615_RS09900 (WP_226473110.1, 126 aa), KI615_RS09905 (WP_226473111.1, 184 aa), KI615_RS09990 (WP_226473126.1, 158 aa)
- ComE, Type II secretion system/DNA uptake membrane channel ComE/HofQ (COG4796): KI615_RS01275 (WP_226418042.1, 704 aa)
- PilO, Type II secretion system/type IV pilus alignment protein PilO (COG3167): KI615_RS01265 (WP_226418040.1, 221 aa), KI615_RS10015 (WP_226473131.1, 189 aa)
- FimV, Type IV pilus assembly protein FimV (COG3170): KI615_RS04560 (WP_226472422.1, 593 aa), KI615_RS17515 (WP_226471488.1, 1038 aa)
- PilA, Type IV pilus major pilin PilA (COG4969): KI615_RS04630 (WP_319002458.1, 149 aa)
- PilE, Type IV pilus minor pilin/pseudopilin PilE (COG4968): KI615_RS15495 (WP_319002302.1, 144 aa)
- PilF, Type IV pilus assembly pilotin PilF, contains TPR repeats (COG3063): KI615_RS04380 (WP_226472408.1, 419 aa), KI615_RS10440 (WP_226473179.1, 924 aa), KI615_RS14105 (WP_226416263.1, 266 aa)
- PilJ, PilJ domain of type IV pilus chemoreceptor PilJ (COG6004): KI615_RS06075 (WP_226472602.1, 260 aa), KI615_RS16375 (WP_226471342.1, 495 aa), KI615_RS19140 (WP_226471659.1, 688 aa), KI615_RS20395 (WP_226417535.1, 719 aa)
- PilT, Type IV pilus retraction ATPase PilT/PilU (COG2805): KI615_RS20330 (WP_226417522.1, 347 aa)
- PilV, Type IV pilus minor pilin/pseudopilin PilV (COG4967): KI615_RS15505 (WP_226416571.1, 144 aa)
- PilW, Type IV pilus minor pilin/pseudopilin PilW (COG4966): KI615_RS15510 (WP_226471269.1, 351 aa)
- PilX, Type IV pilus assembly protein PilX (COG4726): KI615_RS15515 (WP_226416573.1, 197 aa)
- PilY1, Type IV pilus tip-associated adhesin PilY1 (COG3419): KI615_RS15520 (WP_226416574.1, 1702 aa)
Not found in this genome: EpsS (COG6003), GspC (COG3031), GspN (COG6001), GspS (COG6002), PulJ (COG4795), PilX2 (COG6006), PilY2 (COG6005)
